Cell division > meiotic recombination > meiotic crossover > RTR Holliday junction dissolution complex
Zea mays, MapMan bin assignment (MapMan store resource 537)

Identifier: 13.3.5.3
Parent bin: Cell division > meiotic recombination > meiotic crossover
Child terms with annotated genes: Cell division > meiotic recombination > meiotic crossover > RTR Holliday junction dissolution complex > helicase component RecQ4A (1); Cell division > meiotic recombination > meiotic crossover > RTR Holliday junction dissolution complex > topoisomerase component TOP3-alpha (1); Cell division > meiotic recombination > meiotic crossover > RTR Holliday junction dissolution complex > non-catalytic component RMI1 (1); Cell division > meiotic recombination > meiotic crossover > RTR Holliday junction dissolution complex > non-catalytic accessory component RMI2 (1)

Cell division > meiotic recombination > meiotic crossover > RTR Holliday junction dissolution complex > helicase component RecQ4A (1):
- LOC100274706 (ATP-dependent DNA helicase Q-like 4A)

Cell division > meiotic recombination > meiotic crossover > RTR Holliday junction dissolution complex > topoisomerase component TOP3-alpha (1):
LOC100273582

Cell division > meiotic recombination > meiotic crossover > RTR Holliday junction dissolution complex > non-catalytic component RMI1 (1):
LOC100274087

Cell division > meiotic recombination > meiotic crossover > RTR Holliday junction dissolution complex > non-catalytic accessory component RMI2 (1):
- LOC100382562 (uncharacterized LOC100382562)
